Vasn
Organism: Mus musculus (translated from human by orthology)
Identifier: Q9CZT5
Protein name: Vasorin

Regulation collected from pathway and interaction resources:
Tgfb1 (Transforming growth factor beta-1 proprotein) acts on Vasn [HPRD, ICELLNET, connectomeDB2020; PMID 15247411, 30252131, 21170088]
Jag1 (Protein jagged-1) acts on Vasn [CellPhoneDB, ICELLNET; PMID 35922511]
Jag2 (Protein jagged-2) acts on Vasn [CellPhoneDB, ICELLNET; PMID 35922511]